One subsystem of Gut microbiome atlas model msp_0682, a genome-scale metabolic model of uncultured Clostridiales bacterium RUG798 (metagenomic species pangenome msp_0682): 5 reactions.
The model file names no subsystems; reactions are grouped by the subsystem or pathway that their identifiers have in BiGG, VMH, KEGG or MetaCyc, so a group may be only a fragment of its pathway.

- H2O + Chloroacetic acid <-> H+ + Cl- + Glycolate in the cytosol. Chloroacetic acid halidohydrolase (EC 3.8.1.2, 3.8.1.3), no gene assigned.
- H2O + 1,3,4,6-Tetrachloro-1,4-cyclohexadiene <-> H+ + Cl- + 2,4,5-Trichloro-2,5-cyclohexadiene-1-ol in the cytosol. 1,3,4,6-Tetrachloro-1,4-cyclohexadiene chlorohydrolase (EC 3.8.1.5), no gene assigned.
- H2O + 2,4,5-Trichloro-2,5-cyclohexadiene-1-ol <-> H+ + Cl- + 2,5-Dichloro-2,5-cyclohexadiene-1,4-diol in the cytosol. rxn03671 (EC 3.8.1.5), no gene assigned.
- H2O + beta-BHC <-> H+ + Cl- + beta-2,3,4,5,6-Pentachlorocyclohexanol in the cytosol. beta-hexachlorocyclohexane halidohydrolase (EC 3.8.1.5), no gene assigned.
- H2O + beta-2,3,4,5,6-Pentachlorocyclohexanol <-> H+ + Cl- + beta-2,3,5,6-Tetrachloro-1,4-cyclohexanediol in the cytosol. beta-2,3,4,5,6-Pentachlorocyclohexanol halidohydrolase (EC 3.8.1.5), no gene assigned.

Subsystem: Chlorocyclohexane and chlorobenzene degradation